Regulation of signaling by CBL

Organism: Bos taurus
Source: Reactome R-BTA-912631

Inferred computationally, by protein orthology, from the curated human pathway; names of forms and residue numbers follow that pathway's proteins.

Evidence (PubMed): 11994499, 18374639, 9890970, 9590251, 8621719, 9414268, 11526404, 8995358, 7629144, 9461587, 7537740

Parent pathway: Interleukin-3, Interleukin-5 and GM-CSF signaling

Steps, following the curated links (steps without a link are placed after those that make their inputs):

Step 1: CBL binds CRK
Equation: phospho-CBL {O4'-phospho-L-tyrosine at 731, O4'-phospho-L-tyrosine at 700, O4'-phospho-L-tyrosine at 774} + CRK, CRKL -> p(Y700,731,774)-CBL:CRK
Takes place in: cytosol
Where:
  CRK, CRKL = any of G3N016, CRK
  p(Y700,731,774)-CBL:CRK = complex of phospho-CBL {O4'-phospho-L-tyrosine at 731, O4'-phospho-L-tyrosine at 700, O4'-phospho-L-tyrosine at 774}, CRK, CRKL
Evidence (PubMed): 8649859, 8626543
Followed by: step 2

Step 2: CBL:CRKL binds RAPGEF1
Equation: RAPGEF1 + p(Y700,731,774)-CBL:CRK -> p(Y700,731,774)-CBL:CRK:RAPGEF1
Takes place in: cytosol
Where:
  p(Y700,731,774)-CBL:CRK:RAPGEF1 = complex of RAPGEF1, p(Y700,731,774)-CBL:CRK
Evidence (PubMed): 10657627, 8626543, 9311917

Step 3: CBL, GRB2, FYN and PI3K p85 subunit are constitutively associated
Equation: GRB2-1 + CBL + FYN-like kinases + p85-containing Class 1A PI3Ks -> FYN-like kinases:CBL:GRB2:p85-containing Class 1A PI3Ks
Takes place in: cytosol
Where:
  FYN-like kinases = any of FYN, HCK, LYN, SYK, YES1
  p85-containing Class 1A PI3Ks = any of PI3K alpha, PI3K beta, PI3K delta
  PI3K alpha = complex of PIK3CA, PI3K-regulatory subunits
  PI3K-regulatory subunits = any of PIK3R1, PIK3R2, PIK3R3
  PI3K beta = complex of PIK3CB, PI3K-regulatory subunits
  PI3K delta = complex of PIK3CD, PI3K-regulatory subunits
  FYN-like kinases:CBL:GRB2:p85-containing Class 1A PI3Ks = complex of GRB2-1, CBL, FYN-like kinases, p85-containing Class 1A PI3Ks
Evidence (PubMed): 9890970, 9590251, 8621719, 8995358, 7629144, 9259313, 7537740

Step 4: CBL binds VAV
Equation: phospho-CBL {O4'-phospho-L-tyrosine at 731, O4'-phospho-L-tyrosine at 700, O4'-phospho-L-tyrosine at 774} + VAV1 -> p(Y700,731,774)-CBL:VAV1
Takes place in: cytosol
Where:
  p(Y700,731,774)-CBL:VAV1 = complex of phospho-CBL {O4'-phospho-L-tyrosine at 731, O4'-phospho-L-tyrosine at 700, O4'-phospho-L-tyrosine at 774}, VAV1
Evidence (PubMed): 12881521, 9200440

Step 5: CBL ubiquitinates PI3K
Equation: K48polyUb + FYN-like kinases:p(Y731)-CBL:GRB2:p85-containing Class 1A PI3Ks -> FYN-like kinases:p(Y731)-CBL:GRB2:Ubiquitinated p85-containing Class 1A PI3Ks
Takes place in: cytosol
Where:
  FYN-like kinases:p(Y731)-CBL:GRB2:p85-containing Class 1A PI3Ks = complex of phospho-CBL {O4'-phospho-L-tyrosine at 731, O4'-phospho-L-tyrosine at 700, O4'-phospho-L-tyrosine at 774}, GRB2-1, FYN-like kinases, p85-containing Class 1A PI3Ks
  FYN-like kinases:p(Y731)-CBL:GRB2:Ubiquitinated p85-containing Class 1A PI3Ks = complex of phospho-CBL {O4'-phospho-L-tyrosine at 731, O4'-phospho-L-tyrosine at 700, O4'-phospho-L-tyrosine at 774}, GRB2-1, FYN-like kinases, K63polyUb-p85-containing Class 1A PI3Ks
  K63polyUb-p85-containing Class 1A PI3Ks = any of K63polyUb-PI3K alpha, K63polyUb-PI3K beta, K63polyUb-PI3K delta
  K63polyUb-PI3K alpha = complex of PIK3CA, K63polyUb-PI3K-regulatory subunits
  K63polyUb-PI3K-regulatory subunits = any of K63polyUb-PIK3R1, K63polyUb-PIK3R2, K63polyUb-PIK3R3
  K63polyUb-PIK3R1: with ubiquitinylated lysine
  K63polyUb-PIK3R2: with ubiquitinylated lysine
  K63polyUb-PIK3R3: with ubiquitinylated lysine
  K63polyUb-PI3K beta = complex of K63polyUb-PI3K-regulatory subunits, PIK3CB
  K63polyUb-PI3K delta = complex of PIK3CD, K63polyUb-PI3K-regulatory subunits
Evidence (PubMed): 18374639, 11994499, 11087752

Members (17): CBL, CRK, FYN, G3N016, GRB2, HCK, LYN, PIK3CA, PIK3CB, PIK3CD, PIK3R1, PIK3R2, PIK3R3, RAPGEF1, SYK, VAV1, YES1